Organism: Daphnia hispanica. Proteins placed by automatic annotation (unreviewed entries).

Member: heparosan-N-sulfate-glucuronate 5-epimerase (EC 5.1.3.17). Genes: EOG090X0272 (A0A4Y7M1P5)
  [heparosan-N-sulfate](n) = [heparan-N-sulfate](n) [RHEA:20197]

Pathway: heparin biosynthesis (glycan metabolism) in Daphnia hispanica.
